Path2Models BMID000000141332: Sulfur metabolism
Organism: Sulfurihydrogenibium sp. (strain YO3AOP1)
2 reactions and 2 genes.
The model assigns no subsystems; reactions are grouped by the KEGG pathway of their KEGG reaction, so a group may be only a fragment of its pathway. Arrows are two-way because the pipeline did not curate directions.

- acetate + L-cysteine zwitterion ⇌ O-acetyl-L-serine zwitterion + hydrogen sulfide in the intracellular. O3-acetyl-L-serine:hydrogen-sulfide 2-amino-2-carboxyethyltransferase (EC 2.5.1.47, 2.5.1.49, 2.5.1.65, 4.2.99.8), encoded by SYO3AOP1_0839 or MetaCyc_GI6I_877_MONOMER.
- CoA + O-acetyl-L-serine zwitterion ⇌ acetyl-CoA(4-) + L-serine in the intracellular. acetyl-CoA:L-serine O-acetyltransferase (EC 2.3.1.30), no gene assigned.